Metabolic network rhea_XANOR of Xanthomonas oryzae pv. oryzae (strain KACC10331 / KXO85): one group of reactions.

- tyrosine--tRNA ligase: tRNA(Tyr) + ATP + L-tyrosine <=> diphosphate + AMP + L-Tyrosyl-tRNA(Tyr) [generic compartment 1]. Genes: XOO0514
- valine--tRNA ligase: tRNA(Val) + L-valine + ATP <=> diphosphate + AMP + L-Valyl-tRNA(Val) [generic compartment 1]. Genes: XOO0831
- isoleucine--tRNA ligase: tRNA(Ile) + L-isoleucine + ATP <=> diphosphate + AMP + L-Isoleucyl-tRNA(Ile) [generic compartment 1]. Genes: XOO1626
- asparagine--tRNA ligase: tRNA(Asn) + L-asparagine + ATP <=> diphosphate + AMP + L-Asparaginyl-tRNA(Asn) [generic compartment 1]. Genes: XOO2418
- leucine--tRNA ligase: tRNA(Leu) + L-leucine + ATP <=> diphosphate + AMP + L-Leucyl-tRNA(Leu) [generic compartment 1]. Genes: XOO3329
- alanine--tRNA ligase: tRNA(Ala) + L-alanine + ATP <=> diphosphate + AMP + L-Alanyl-tRNA(Ala) [generic compartment 1]. Genes: XOO2939
- methionine--tRNA ligase: tRNA(Met) + ATP + L-methionine <=> diphosphate + AMP + L-Methionyl-tRNA (Met) [generic compartment 1]. Genes: XOO1924
- proline--tRNA ligase: tRNA(Pro) + L-proline + ATP <=> diphosphate + AMP + L-Prolyl-tRNA(Pro) [generic compartment 1]. Genes: XOO0809
- histidine--tRNA ligase: tRNA(His) + L-histidine + ATP <=> diphosphate + AMP + L-Histidyl-tRNA(His) [generic compartment 1]. Genes: XOO2251
- cysteine--tRNA ligase: tRNA(Cys) + ATP + L-cysteine <=> diphosphate + AMP + L-Cysteinyl-tRNA(Cys) [generic compartment 1]. Genes: XOO2678
- phenylalanine--tRNA ligase: tRNA(Phe) + ATP + L-phenylalanine <=> diphosphate + AMP + L-Phenylalanyl-tRNA(Phe) [generic compartment 1]. Genes: XOO3183 or XOO3182
- aspartate--tRNA ligase: tRNA(Asp) + L-aspartate + ATP <=> diphosphate + AMP + L-Aspartyl-tRNA(Asp) [generic compartment 1]. Genes: XOO1656
- glutamine--tRNA ligase: tRNA(Gln) + ATP + L-glutamine <=> diphosphate + AMP + L-Glutaminyl-tRNA(Gln) [generic compartment 1]. Genes: XOO3713
- arginine--tRNA ligase: tRNA(Arg) + ATP + L-arginine <=> diphosphate + AMP + L-Arginyl-tRNA(Arg) [generic compartment 1]. Genes: XOO0494
- glutamate--tRNA ligase: tRNA(Glu) + ATP + L-glutamate <=> diphosphate + AMP + L-Glutamyl-tRNA(Glu) [generic compartment 1]. Genes: XOO1504
- threonine--tRNA ligase: tRNA(Thr) + ATP + L-threonine <=> diphosphate + AMP + L-Threonyl-tRNA(Thr) [generic compartment 1]. Genes: XOO3187

Group: Ligases: forming carbon-oxygen bonds (EC 6.1)
